Organism: Davidia involucrata
Source: MapMan bin assignment (PLAZA 5.0)

Genes assigned to this bin (4):
Dinv24169, Dinv09005, Dinv36263, Dinv13236

MapMan bin: Solute transport > carrier-mediated transport > IT superfamily > DASS family > dicarboxylate:malate antiporter (DIT)
Identifier: 24.2.7.1.2
Parent bin: Solute transport > carrier-mediated transport > IT superfamily > DASS family
